Williamsia_sp__Leaf354_SEED_model (roschlec/phdproject): Fatty acid biosynthesis
Organism: Williamsia sp. Leaf354
27 reactions and 41 genes.
The model file names no subsystems; reactions are grouped by the subsystem or pathway that their identifiers have in BiGG, VMH, KEGG or MetaCyc, so a group may be only a fragment of its pathway.

reaction | equation | compartment | EC | gene rule | PMID
Dodecanoyl acyl carrier protein malonyl CoA C acyltransferasedecarboxylating oxoacyl and enoyl reducing | NADH + 2 H+ + (2E)-Dodecenoyl-[acp] -> NAD + Dodecanoyl-ACP | cytosol_0 | 1.3.1.9, 2.3.1.86 | fig|1736349.4.peg.1883 | -
dodecanoyl acyl carrier protein malonyl acyl carrier protein C acyltransferase decarboxylating | Dodecanoyl-ACP + Malonyl-acyl-carrierprotein- -> CO2 + 3-oxotetradecanoyl-acp + ACP | cytosol_0 | 2.3.1.179, 2.3.1.180, 2.3.1.41 | (fig|1736349.4.peg.699 or fig|1736349.4.peg.1186 or fig|1736349.4.peg.2545) and (fig|1736349.4.peg.3230 or fig|1736349.4.peg.288) | -
3R 3 Hydroxytetradecanoyl acyl carrier protein NADP plus oxidoreductase | NADP + HMA <-> NADPH + 3-oxotetradecanoyl-acp | cytosol_0 | 1.1.1.100, 2.3.1.85, 2.3.1.86 | fig|1736349.4.peg.3925 or fig|1736349.4.peg.67 or fig|1736349.4.peg.1032 or fig|1736349.4.peg.4222 or fig|1736349.4.peg.3645 or fig|1736349.4.peg.1896 or fig|1736349.4.peg.3222 or fig|1736349.4.peg.2747 or fig|1736349.4.peg.1884 or fig|1736349.4.peg.3981 or fig|1736349.4.peg.1301 or fig|1736349.4.peg.437 or fig|1736349.4.peg.2706 or fig|1736349.4.peg.3390 or fig|1736349.4.peg.801 or fig|1736349.4.peg.3585 or fig|1736349.4.peg.1209 or fig|1736349.4.peg.4072 or fig|1736349.4.peg.2064 or fig|1736349.4.peg.3826 or fig|1736349.4.peg.3742 or fig|1736349.4.peg.4079 | -
Acyl carrier protein acetyltransferase | CoA + H+ + hexadecanoyl-acp <-> Palmitoyl-CoA + ACP | cytosol_0 | - | fig|1736349.4.peg.2543 or fig|1736349.4.peg.130 | -
Malonyl CoA acyl carrier protein S malonyltransferase | H+ + Malonyl-CoA + ACP <-> CoA + Malonyl-acyl-carrierprotein- | cytosol_0 | 2.3.1.39, 2.3.1.85, 2.3.1.86 | fig|1736349.4.peg.130 or fig|1736349.4.peg.2543 | -
butyryl acyl carrier protein malonyl acyl carrier protein C acyltransferase decarboxylating | Butyryl-ACP + Malonyl-acyl-carrierprotein- -> CO2 + 3-Oxohexanoyl-[acp] + ACP | cytosol_0 | 2.3.1.179, 2.3.1.180, 2.3.1.41 | (fig|1736349.4.peg.288 or fig|1736349.4.peg.3230) and (fig|1736349.4.peg.699 or fig|1736349.4.peg.1186 or fig|1736349.4.peg.2545) | -
(3R)-3-Hydroxyhexanoyl-[acyl-carrier-protein]:NADP+ oxidoreductase | NADP + D-3-Hydroxyhexanoyl-[acp] <-> NADPH + 3-Oxohexanoyl-[acp] | cytosol_0 | 1.1.1.100, 2.3.1.85, 2.3.1.86 | fig|1736349.4.peg.1209 or fig|1736349.4.peg.4072 or fig|1736349.4.peg.3390 or fig|1736349.4.peg.801 or fig|1736349.4.peg.3585 or fig|1736349.4.peg.4079 or fig|1736349.4.peg.3742 or fig|1736349.4.peg.2064 or fig|1736349.4.peg.3826 or fig|1736349.4.peg.67 or fig|1736349.4.peg.1032 or fig|1736349.4.peg.4222 or fig|1736349.4.peg.3645 or fig|1736349.4.peg.1896 or fig|1736349.4.peg.3222 or fig|1736349.4.peg.3925 or fig|1736349.4.peg.2706 or fig|1736349.4.peg.2747 or fig|1736349.4.peg.1884 or fig|1736349.4.peg.3981 or fig|1736349.4.peg.1301 or fig|1736349.4.peg.437 | -
acetyl-CoA:[acyl-carrier-protein] S-acetyltransferase | Acetyl-CoA + ACP <-> CoA + Acetyl-ACP | cytosol_0 | 2.3.1.179, 2.3.1.180, 2.3.1.38 | (fig|1736349.4.peg.288 or fig|1736349.4.peg.3230) and (fig|1736349.4.peg.2545 or fig|1736349.4.peg.1186 or fig|1736349.4.peg.699) | -
Acyl acyl carrier protein malonyl acyl carrier protein C acyltransferase decarboxylating | Malonyl-acyl-carrierprotein- + Acetyl-ACP -> CO2 + Acetoacetyl-ACP + ACP | cytosol_0 | 2.3.1.179, 2.3.1.180, 2.3.1.41 | (fig|1736349.4.peg.699 or fig|1736349.4.peg.1186 or fig|1736349.4.peg.2545) and (fig|1736349.4.peg.288 or fig|1736349.4.peg.3230) | -
(3R)-3-Hydroxybutanoyl-[acyl-carrier protein]:NADP+ oxidoreductase | NADP + (R)-3-Hydroxybutanoyl-[acyl-carrier protein] <-> NADPH + Acetoacetyl-ACP | cytosol_0 | 1.1.1.100, 2.3.1.85, 2.3.1.86 | fig|1736349.4.peg.3742 or fig|1736349.4.peg.4079 or fig|1736349.4.peg.2064 or fig|1736349.4.peg.3826 or fig|1736349.4.peg.1209 or fig|1736349.4.peg.4072 or fig|1736349.4.peg.3390 or fig|1736349.4.peg.801 or fig|1736349.4.peg.3585 or fig|1736349.4.peg.2706 or fig|1736349.4.peg.2747 or fig|1736349.4.peg.1884 or fig|1736349.4.peg.3981 or fig|1736349.4.peg.1301 or fig|1736349.4.peg.437 or fig|1736349.4.peg.67 or fig|1736349.4.peg.1032 or fig|1736349.4.peg.4222 or fig|1736349.4.peg.3645 or fig|1736349.4.peg.1896 or fig|1736349.4.peg.3222 or fig|1736349.4.peg.3925 | -
hexanoyl acyl carrier protein malonyl acyl carrier protein C acyltransferase decarboxylating | H+ + Hexanoyl-ACP + Malonyl-acyl-carrierprotein- -> CO2 + 3-oxooctanoyl-acp + ACP | cytosol_0 | 2.3.1.179, 2.3.1.180, 2.3.1.41 | (fig|1736349.4.peg.3230 or fig|1736349.4.peg.288) and (fig|1736349.4.peg.699 or fig|1736349.4.peg.1186 or fig|1736349.4.peg.2545) | -
(3R)-3-Hydroxyoctanoyl-[acyl-carrier-protein]:NADP+ oxidoreductase | NADP + (R)-3-Hydroxyoctanoyl-[acyl-carrier protein] <-> NADPH + H+ + 3-oxooctanoyl-acp | cytosol_0 | 1.1.1.100, 2.3.1.85, 2.3.1.86 | fig|1736349.4.peg.4079 or fig|1736349.4.peg.3742 or fig|1736349.4.peg.3826 or fig|1736349.4.peg.2064 or fig|1736349.4.peg.4072 or fig|1736349.4.peg.1209 or fig|1736349.4.peg.3585 or fig|1736349.4.peg.3390 or fig|1736349.4.peg.801 or fig|1736349.4.peg.2706 or fig|1736349.4.peg.3981 or fig|1736349.4.peg.1301 or fig|1736349.4.peg.437 or fig|1736349.4.peg.2747 or fig|1736349.4.peg.1884 or fig|1736349.4.peg.3645 or fig|1736349.4.peg.1896 or fig|1736349.4.peg.3222 or fig|1736349.4.peg.1032 or fig|1736349.4.peg.67 or fig|1736349.4.peg.4222 or fig|1736349.4.peg.3925 | -
Decanoyl acyl carrier protein malonyl acyl carrier protein C acyltransferase decarboxylating | Decanoyl-ACP + Malonyl-acyl-carrierprotein- -> CO2 + 3-oxododecanoyl-acp + ACP | cytosol_0 | 2.3.1.179, 2.3.1.180, 2.3.1.41 | (fig|1736349.4.peg.699 or fig|1736349.4.peg.2545 or fig|1736349.4.peg.1186) and (fig|1736349.4.peg.3230 or fig|1736349.4.peg.288) | -
(3R)-3-Hydroxydodecanoyl-[acyl-carrier-protein]:NADP+ oxidoreductase | NADP + D-3-Hydroxydodecanoyl-[acp] <-> NADPH + 3-oxododecanoyl-acp | cytosol_0 | 1.1.1.100, 2.3.1.85, 2.3.1.86 | fig|1736349.4.peg.2706 or fig|1736349.4.peg.1884 or fig|1736349.4.peg.2747 or fig|1736349.4.peg.3981 or fig|1736349.4.peg.1301 or fig|1736349.4.peg.437 or fig|1736349.4.peg.4222 or fig|1736349.4.peg.67 or fig|1736349.4.peg.1032 or fig|1736349.4.peg.3222 or fig|1736349.4.peg.1896 or fig|1736349.4.peg.3645 or fig|1736349.4.peg.3925 or fig|1736349.4.peg.4079 or fig|1736349.4.peg.3742 or fig|1736349.4.peg.2064 or fig|1736349.4.peg.3826 or fig|1736349.4.peg.1209 or fig|1736349.4.peg.4072 or fig|1736349.4.peg.801 or fig|1736349.4.peg.3390 or fig|1736349.4.peg.3585 | -
Tetradecanoyl acyl carrier protein malonyl acyl carrier protein C acyltransferase decarboxylating | Myristoyl-ACP + Malonyl-acyl-carrierprotein- -> CO2 + 3-oxohexadecanoyl-acp + ACP | cytosol_0 | 2.3.1.179, 2.3.1.180, 2.3.1.41 | (fig|1736349.4.peg.699 or fig|1736349.4.peg.2545 or fig|1736349.4.peg.1186) and (fig|1736349.4.peg.3230 or fig|1736349.4.peg.288) | -
(3R)-3-Hydroxypalmitoyl-[acyl-carrier-protein]:NADP+ oxidoreductase | NADP + R-3-hydroxypalmitoyl-acyl-carrierprotein- <-> NADPH + 3-oxohexadecanoyl-acp | cytosol_0 | 1.1.1.100, 2.3.1.85, 2.3.1.86 | fig|1736349.4.peg.2064 or fig|1736349.4.peg.3826 or fig|1736349.4.peg.3742 or fig|1736349.4.peg.4079 or fig|1736349.4.peg.801 or fig|1736349.4.peg.3390 or fig|1736349.4.peg.3585 or fig|1736349.4.peg.1209 or fig|1736349.4.peg.4072 or fig|1736349.4.peg.1884 or fig|1736349.4.peg.2747 or fig|1736349.4.peg.3981 or fig|1736349.4.peg.1301 or fig|1736349.4.peg.437 or fig|1736349.4.peg.2706 or fig|1736349.4.peg.3925 or fig|1736349.4.peg.4222 or fig|1736349.4.peg.1032 or fig|1736349.4.peg.67 or fig|1736349.4.peg.3222 or fig|1736349.4.peg.3645 or fig|1736349.4.peg.1896 | -
Octanoyl acyl carrier protein malonyl acyl carrier protein C acyltransferase decarboxylating | Octanoyl-ACP + Malonyl-acyl-carrierprotein- -> CO2 + 3-oxodecanoyl-acp + ACP | cytosol_0 | 2.3.1.179, 2.3.1.180, 2.3.1.41 | (fig|1736349.4.peg.699 or fig|1736349.4.peg.1186 or fig|1736349.4.peg.2545) and (fig|1736349.4.peg.288 or fig|1736349.4.peg.3230) | -
(3R)-3-Hydroxydecanoyl-[acyl-carrier-protein]:NADP+ oxidoreductase | NADP + (R)-3-Hydroxydecanoyl-[acyl-carrier protein] <-> NADPH + H+ + 3-oxodecanoyl-acp | cytosol_0 | 1.1.1.100, 2.3.1.85, 2.3.1.86 | fig|1736349.4.peg.3390 or fig|1736349.4.peg.801 or fig|1736349.4.peg.3585 or fig|1736349.4.peg.1209 or fig|1736349.4.peg.4072 or fig|1736349.4.peg.2064 or fig|1736349.4.peg.3826 or fig|1736349.4.peg.4079 or fig|1736349.4.peg.3742 or fig|1736349.4.peg.3925 or fig|1736349.4.peg.67 or fig|1736349.4.peg.1032 or fig|1736349.4.peg.4222 or fig|1736349.4.peg.3645 or fig|1736349.4.peg.1896 or fig|1736349.4.peg.3222 or fig|1736349.4.peg.2747 or fig|1736349.4.peg.1884 or fig|1736349.4.peg.3981 or fig|1736349.4.peg.437 or fig|1736349.4.peg.1301 or fig|1736349.4.peg.2706 | -
Decanoyl acyl carrier protein malonyl CoA C acyltransferasedecarboxylating oxoacyl and enoyl reducing | NADH + 2 H+ + (2E)-Decenoyl-[acp] -> NAD + Decanoyl-ACP | cytosol_0 | 1.3.1.9, 2.3.1.86 | fig|1736349.4.peg.1883 | -
Butyryl acyl carrier protein malonyl CoA C acyltransferasedecarboxylating oxoacyl and enoyl reducing | NADH + 2 H+ + But-2-enoyl-[acyl-carrier protein] -> NAD + Butyryl-ACP | cytosol_0 | 1.3.1.9, 2.3.1.86 | fig|1736349.4.peg.1883 | -
rxn07579 | NADH + H+ + (2E)-Octadecenoyl-[acp] <-> NAD + Stearoyl-[acyl-carrier protein] | cytosol_0 | 1.3.1.-, 1.3.1.9 | fig|1736349.4.peg.1883 | -
Octanoyl acyl carrier protein malonyl CoA C acyltransferasedecarboxylating oxoacyl and enoyl reducing | NADH + H+ + (2E)-Octenoyl-[acp] -> NAD + Octanoyl-ACP | cytosol_0 | 1.3.1.9, 2.3.1.86 | fig|1736349.4.peg.1883 | -
Palmitate:CoA ligase (AMP-forming) | ATP + CoA + Palmitate -> PPi + AMP + H+ + Palmitoyl-CoA | cytosol_0 | 6.2.1.3 | fig|1736349.4.peg.1380 or fig|1736349.4.peg.2774 or fig|1736349.4.peg.1774 or fig|1736349.4.peg.2276 or fig|1736349.4.peg.1726 or fig|1736349.4.peg.1894 or fig|1736349.4.peg.3368 or fig|1736349.4.peg.2531 or fig|1736349.4.peg.1867 or fig|1736349.4.peg.3637 | -
Acetyl-CoA:carbon-dioxide ligase (ADP-forming) | ATP + Acetyl-CoA + H2CO3 <-> ADP + Phosphate + H+ + Malonyl-CoA | cytosol_0 | 6.4.1.2 | fig|1736349.4.peg.3462 | -
Hexadecanoyl acyl carrier protein malonyl CoA C acyltransferasedecarboxylating oxoacyl and enoyl reducing | NADH + H+ + (2E)-Hexadecenoyl-[acp] -> NAD + hexadecanoyl-acp | cytosol_0 | 1.3.1.9, 2.3.1.86 | fig|1736349.4.peg.1883 | -
Tetradecanoyl acyl carrier protein malonyl CoA C acyltransferasedecarboxylating oxoacyl and enoyl reducing | NADH + 2 H+ + (2E)-Tetradecenoyl-[acp] -> NAD + Myristoyl-ACP | cytosol_0 | 1.3.1.9, 2.3.1.86 | fig|1736349.4.peg.1883 | -
Hexanoyl acyl carrier protein malonyl CoA C acyltransferasedecarboxylating oxoacyl and enoyl reducing | NADH + H+ + (2E)-Hexenoyl-[acp] -> NAD + Hexanoyl-ACP | cytosol_0 | 1.3.1.9, 2.3.1.86 | fig|1736349.4.peg.1883 | -

Genes: fig|1736349.4.peg.288, fig|1736349.4.peg.3230, fig|1736349.4.peg.699, fig|1736349.4.peg.1186, fig|1736349.4.peg.2545, fig|1736349.4.peg.1883, fig|1736349.4.peg.2543, fig|1736349.4.peg.130, fig|1736349.4.peg.2064, fig|1736349.4.peg.3826, fig|1736349.4.peg.3742, fig|1736349.4.peg.4079, fig|1736349.4.peg.801, fig|1736349.4.peg.3390, fig|1736349.4.peg.3585, fig|1736349.4.peg.1209, fig|1736349.4.peg.4072, fig|1736349.4.peg.1884, fig|1736349.4.peg.2747, fig|1736349.4.peg.3981, fig|1736349.4.peg.1301, fig|1736349.4.peg.437, fig|1736349.4.peg.2706, fig|1736349.4.peg.3925, fig|1736349.4.peg.4222, fig|1736349.4.peg.1032, fig|1736349.4.peg.67, fig|1736349.4.peg.3222, fig|1736349.4.peg.3645, fig|1736349.4.peg.1896, fig|1736349.4.peg.1380, fig|1736349.4.peg.2774, fig|1736349.4.peg.1774, fig|1736349.4.peg.2276, fig|1736349.4.peg.1726, fig|1736349.4.peg.1894, fig|1736349.4.peg.3368, fig|1736349.4.peg.2531, fig|1736349.4.peg.1867, fig|1736349.4.peg.3637, fig|1736349.4.peg.3462